Ndor1
Organism: Mus musculus (translated from human by orthology)
Identifier: A0A2I3BQN1

Regulation collected from pathway and interaction resources:
Dlg4 (MAGUK scaffold protein DLG4) activates Ndor1 [HPRD, KEGG; PMID 7569905]
Signalling regulators without a cited paper, each activates Ndor1: Pdyn [KEGG]
Binding partners, no direction known: Ciapin1 [HINT, HuRI, IntAct; PMID 27519415, 33961781, 25416956, 31515488, 32296183]; Cycs [HPRD, SPIKE; PMID 10625700, 16713569]; Mtus2 [HuRI, IntAct; PMID 25416956, 31515488]; Tcf4 [HuRI, IntAct; PMID 25416956, 31515488]; Tchp [HuRI, IntAct; PMID 25416956, 31515488, 32296183]